PLA2R1
Organism: Homo sapiens
Evidence: text mining, prediction, high-throughput screens or automatic expansion of pathway diagrams; not curated as such by hand
Identifier: Q13018
Protein name: Secretory phospholipase A2 receptor

Text-mined or predicted regulation:
- Transcription factors without a cited paper, each regulates transcription of PLA2R1: CTCF, E2F1, EGR1, FOS, FOXA1, GATA2, RUNX1, STAT1, TAL1 [PAZAR, DoRothEA confidence D]; NR4A1 [ReMap, DoRothEA confidence D]